Pathway: Phenylalanine metabolism - Treponema succinifaciens
KEGG pathway tsu00360
Organism: Treponema succinifaciens (Prokaryotes > Bacteria > Spirochaetota > Treponema)
The steps and any description are KEGG's general ones. This genome's genes are matched to them by orthology.
Class: Metabolism > Amino acid metabolism

## Reactions
Phenylacetic acid => Phenylacetyl-CoA. ATP + Phenylacetic acid + CoA <=> AMP + Diphosphate + Phenylacetyl-CoA (R02539, EC 6.2.1.30). Catalysed by phenylacetate-CoA ligase: Tresu_2398.
Phenylpyruvate <=> L-Phenylalanine. L-Phenylalanine + 2-Oxoglutarate <=> Phenylpyruvate + L-Glutamate (R00694, EC 2.6.1.1, 2.6.1.9). Catalysed by histidinol-phosphate aminotransferase: Tresu_0419; aspartate aminotransferase: Tresu_1354.
